Organism: Citrus clementina
Source: MapMan bin assignment (PLAZA 5.0)

Genes assigned to this bin (1):
- LOC18045539 (sm-like protein LSM7)

MapMan bin: RNA processing > pre-mRNA splicing > U6-associated LSm accessory ribonucleoprotein complex > component LSm7
Identifier: 16.2.3.7
Parent bin: RNA processing > pre-mRNA splicing > U6-associated LSm accessory ribonucleoprotein complex
